pyrimidine metabolic pathway
Pan paniscus, Rat Genome Database Pathway Ontology annotations

Those metabolic reactions involved in the synthesis, utilization and/or degradation of pyrimidines. Cytosine, thymine and uracil - the nucleobases found in nucleic acids, are pyrimidine derivatives.

Identifier: PW:0000032
Parent terms: is a nucleotide metabolic pathway
Child terms with annotated genes: pyrimidine biosynthetic pathway (12); pyrimidine degradation pathway (1)
Evidence codes: ISO sequence orthology

Genes annotated directly (6):
- DHFR (dihydrofolate reductase): ISO PMID:11502523
- DPYD (dihydropyrimidine dehydrogenase): ISO from SMPDB; ISO PMID:7626590
- DPYS (dihydropyrimidinase): ISO from SMPDB; ISO PMID:7626590
- DUT (deoxyuridine triphosphatase): ISO from SMPDB; ISO PMID:3032103
- TYMS (thymidylate synthetase): ISO from SMPDB; ISO PMID:9894005
- UPB1 (beta-ureidopropionase 1): ISO from SMPDB; ISO PMID:7626590

Genes annotated directly: ISO from SMPDB (19):
ITPA, UMPS, CDA, DCTD, RRM2, CMPK2, LOC100995749, GDA, NME6, DHODH, RRM2B, TK1, CANT1, CTPS1, AK3, NT5C2, CAD, UCKL1, TYMP

Further genes annotated to more specific terms (6):
- NME4 (NME/NM23 nucleoside diphosphate kinase 4)
- NME1 (NME/NM23 nucleoside diphosphate kinase 1)
- NME3 (NME/NM23 nucleoside diphosphate kinase 3)
- CTPS2 (CTP synthase 2)
- CMPK1 (cytidine/uridine monophosphate kinase 1)
- LOC100979710 (nucleoside diphosphate kinase B)
